Organism: Kyrpidia tusciae DSM 2912. Proteins placed by automatic annotation (unreviewed entries).

Sub-pathway: (S)-malate from isocitrate
Step 2 of 2: malate synthase (EC 2.3.3.9). Genes: Btus_1004 (D5WWP1)
  glyoxylate + acetyl-CoA + H2O = (S)-malate + CoA + H(+) [RHEA:18181]

Pathway: glyoxylate cycle (carbohydrate metabolism) in Kyrpidia tusciae DSM 2912.
